Gut microbiome atlas model msp_0869: Fatty acid biosynthesis
Organism: unclassified Acidaminococcaceae (metagenomic species pangenome msp_0869)
34 reactions.
The model file names no subsystems; reactions are grouped by the subsystem or pathway that their identifiers have in BiGG, VMH, KEGG or MetaCyc, so a group may be only a fragment of its pathway.

reaction | equation | compartment | EC | gene rule | PMID
rxn00533: Acetyl-CoA:carbon-dioxide ligase (ADP-forming) | ATP + Acetyl-CoA + H2CO3 <-> ADP + Phosphate + H+ + Malonyl-CoA | cytosol | 6.4.1.2 | - | -
rxn05465: malonyl-ACP:[acyl-carrier-protein] transferase | Malonyl-CoA + ACP <-> CoA + Malonyl-acyl-carrierprotein- | cytosol | 2.3.1.0, 2.3.1.39, 2.3.1.85, 2.3.1.86 | - | -
rxn05343: Octanoyl-[acyl-carrier protein]:malonyl-[acyl-carrier-protein] | H+ + Octanoyl-ACP + Malonyl-acyl-carrierprotein- -> CO2 + 3-oxodecanoyl-acp + ACP | cytosol | 2.3.1.41, 2.3.1.85, 2.3.1.86, 2.3.1.179, 2.3.1.180 | - | -
rxn05338: (3R)-3-Hydroxydecanoyl-[acyl-carrier-protein]:NADP+ oxidoreductase | NADPH + H+ + 3-oxodecanoyl-acp -> NADP + (R)-3-Hydroxydecanoyl-[acyl-carrier protein] | cytosol | 1.1.1.100, 2.3.1.85, 2.3.1.86 | - | -
rxn05333: (3R)-3-Hydroxybutanoyl-[acyl-carrier-protein] hydro-lyase | (R)-3-Hydroxydecanoyl-[acyl-carrier protein] <-> H2O + (2E)-Decenoyl-[acp] | cytosol | 2.3.1.85, 2.3.1.86, 4.2.1.58, 4.2.1.60, 4.2.1.61 | - | -
rxn05327: Decanoyl-[acyl-carrier protein]:malonyl-CoA | NADH + H+ + (2E)-Decenoyl-[acp] -> NAD + Decanoyl-ACP | cytosol | 1.3.1.9, 2.3.1.86 | - | -
rxn05348: Decanoyl-[acyl-carrier protein]:malonyl-[acyl-carrier-protein] | H+ + Decanoyl-ACP + Malonyl-acyl-carrierprotein- -> CO2 + 3-oxododecanoyl-acp + ACP | cytosol | 2.3.1.41, 2.3.1.85, 2.3.1.86, 2.3.1.179, 2.3.1.180 | - | -
rxn05340: (3R)-3-Hydroxydodecanoyl-[acyl-carrier-protein]:NADP+ oxidoreductase | NADPH + H+ + 3-oxododecanoyl-acp -> NADP + D-3-Hydroxydodecanoyl-[acp] | cytosol | 1.1.1.100, 2.3.1.85, 2.3.1.86 | - | -
rxn05331: (3R)-3-Hydroxybutanoyl-[acyl-carrier-protein] hydro-lyase | D-3-Hydroxydodecanoyl-[acp] <-> H2O + (2E)-Dodecenoyl-[acp] | cytosol | 2.3.1.85, 2.3.1.86, 4.2.1.58, 4.2.1.60, 4.2.1.61 | - | -
rxn05324: Dodecanoyl-[acyl-carrier protein]:malonyl-CoA | NADH + H+ + (2E)-Dodecenoyl-[acp] -> NAD + Dodecanoyl-ACP | cytosol | 1.3.1.9, 2.3.1.86 | - | -
rxn05345: dodecanoyl-[acyl-carrier-protein]:malonyl-[acyl-carrier-protein] | H+ + Dodecanoyl-ACP + Malonyl-acyl-carrierprotein- -> CO2 + 3-oxotetradecanoyl-acp + ACP | cytosol | 2.3.1.41, 2.3.1.85, 2.3.1.86, 2.3.1.179, 2.3.1.180 | - | -
rxn05342: (3R)-3-Hydroxytetradecanoyl-[acyl-carrier-protein]:NADP+ | NADPH + H+ + 3-oxotetradecanoyl-acp -> NADP + HMA | cytosol | 1.1.1.100, 2.3.1.85, 2.3.1.86 | - | -
rxn05335: (3R)-3-Hydroxypalmitoyl-[acyl-carrier-protein] hydro-lyase | HMA <-> H2O + (2E)-Tetradecenoyl-[acp] | cytosol | 2.3.1.85, 2.3.1.86, 4.2.1.61 | - | -
rxn05323: Tetradecanoyl-[acyl-carrier protein]:malonyl-CoA | NADH + H+ + (2E)-Tetradecenoyl-[acp] -> NAD + Myristoyl-ACP | cytosol | 1.3.1.9, 2.3.1.86 | - | -
rxn05344: Tetradecanoyl-[acyl-carrier protein]:malonyl-[acyl-carrier-protein] | H+ + Myristoyl-ACP + Malonyl-acyl-carrierprotein- -> CO2 + 3-oxohexadecanoyl-acp + ACP | cytosol | 2.3.1.41, 2.3.1.85, 2.3.1.86, 2.3.1.179, 2.3.1.180 | - | -
rxn05336: (3R)-3-Hydroxypalmitoyl-[acyl-carrier-protein]:NADP+ oxidoreductase | NADPH + H+ + 3-oxohexadecanoyl-acp -> NADP + R-3-hydroxypalmitoyl-acyl-carrierprotein- | cytosol | 1.1.1.100, 2.3.1.85, 2.3.1.86 | - | -
rxn05332: (3R)-3-Hydroxypalmitoyl-[acyl-carrier-protein] hydro-lyase | R-3-hydroxypalmitoyl-acyl-carrierprotein- <-> H2O + (2E)-Hexadecenoyl-[acp] | cytosol | 2.3.1.85, 2.3.1.86, 4.2.1.61 | - | -
rxn05328: Hexadecanoyl-[acyl-carrier protein]:malonyl-CoA | NADH + H+ + (2E)-Hexadecenoyl-[acp] -> NAD + hexadecanoyl-acp | cytosol | 1.3.1.9, 2.3.1.86 | - | -
rxn05346: butyryl-[acyl-carrier protein]:malonyl-[acyl-carrier-protein] | H+ + Butyryl-ACP + Malonyl-acyl-carrierprotein- -> CO2 + 3-Oxohexanoyl-[acp] + ACP | cytosol | 2.3.1.41, 2.3.1.85, 2.3.1.86, 2.3.1.179, 2.3.1.180 | - | -
rxn05337: (3R)-3-Hydroxyhexanoyl-[acyl-carrier-protein]:NADP+ oxidoreductase | NADPH + H+ + 3-Oxohexanoyl-[acp] -> NADP + D-3-Hydroxyhexanoyl-[acp] | cytosol | 1.1.1.100, 2.3.1.85, 2.3.1.86 | - | -
rxn05330: (3R)-3-Hydroxybutanoyl-[acyl-carrier-protein] hydro-lyase | D-3-Hydroxyhexanoyl-[acp] <-> H2O + (2E)-Hexenoyl-[acp] | cytosol | 2.3.1.85, 2.3.1.86, 4.2.1.58 | - | -
rxn05326: Hexanoyl-[acyl-carrier protein]:malonyl-CoA | NADH + H+ + (2E)-Hexenoyl-[acp] -> NAD + Hexanoyl-ACP | cytosol | 1.3.1.9, 2.3.1.86 | - | -
rxn05350: hexanoyl-[acyl-carrier protein]:malonyl-[acyl-carrier-protein] | H+ + Hexanoyl-ACP + Malonyl-acyl-carrierprotein- -> CO2 + 3-oxooctanoyl-acp + ACP | cytosol | 2.3.1.41, 2.3.1.85, 2.3.1.86, 2.3.1.179, 2.3.1.180 | - | -
rxn05341: (3R)-3-Hydroxyoctanoyl-[acyl-carrier-protein]:NADP+ oxidoreductase | NADPH + H+ + 3-oxooctanoyl-acp -> NADP + (R)-3-Hydroxyoctanoyl-[acyl-carrier protein] | cytosol | 1.1.1.100, 2.3.1.85, 2.3.1.86 | - | -
rxn05334: (3R)-3-Hydroxybutanoyl-[acyl-carrier-protein] hydro-lyase | (R)-3-Hydroxyoctanoyl-[acyl-carrier protein] <-> H2O + (2E)-Octenoyl-[acp] | cytosol | 2.3.1.85, 2.3.1.86, 4.2.1.58, 4.2.1.59, 4.2.1.61 | - | -
rxn05325: Octanoyl-[acyl-carrier protein]:malonyl-CoA | NADH + H+ + (2E)-Octenoyl-[acp] -> NAD + Octanoyl-ACP | cytosol | 1.3.1.9, 2.3.1.86 | - | -
rxn05347: Acyl-[acyl-carrier-protein]:malonyl-[acyl-carrier-protein] | H+ + Malonyl-acyl-carrierprotein- + Acetyl-ACP -> CO2 + Acetoacetyl-ACP + ACP | cytosol | 2.3.1.41, 2.3.1.85, 2.3.1.86, 2.3.1.179, 2.3.1.180 | - | -
rxn05339: (3R)-3-Hydroxybutanoyl-[acyl-carrier protein]:NADP+ oxidoreductase | NADP + (R)-3-Hydroxybutanoyl-[acyl-carrier protein] <-> NADPH + H+ + Acetoacetyl-ACP | cytosol | 1.1.1.100, 2.3.1.85, 2.3.1.86 | - | -
rxn00947: Palmitate:CoA ligase (AMP-forming) | ATP + CoA + H+ + Palmitate -> PPi + AMP + Palmitoyl-CoA | cytosol | 6.2.1.3 | - | -
rxn05329: (3R)-3-Hydroxybutanoyl-[acyl-carrier-protein] hydro-lyase | (R)-3-Hydroxybutanoyl-[acyl-carrier protein] <-> H2O + But-2-enoyl-[acyl-carrier protein] | cytosol | 4.2.1.58 | - | -
rxn05322: Butyryl-[acyl-carrier protein]:malonyl-CoA | NADH + H+ + But-2-enoyl-[acyl-carrier protein] -> NAD + Butyryl-ACP | cytosol | 1.3.1.9, 2.3.1.86 | - | -
rxn07577: 3oxoacyl-acp reductase (c18:0) | NADPH + H+ + 3-Oxostearoyl-[acp] -> NADP + 3-Hydroxystearoyl-[acp] | cytosol | 1.1.1.100 | - | -
rxn07578: 3hydroxyacyl-acp dehydratase (c18:0) | H2O + (2E)-Octadecenoyl-[acp] -> 3-Hydroxystearoyl-[acp] | cytosol | 4.2.1.- | - | -
rxn07579 | NADH + H+ + (2E)-Octadecenoyl-[acp] -> NAD + Stearoyl-[acyl-carrier protein] | cytosol | 1.3.1.- | - | -